Organism: Peptoniphilus indolicus ATCC 29427. Proteins placed by automatic annotation (unreviewed entries).

Sub-pathway: (S)-dihydroorotate from bicarbonate
Step 2 of 3: aspartate carbamoyltransferase (EC 2.1.3.2). Genes: pyrB (HMPREF9129_0640, G4D2L0)
  carbamoyl phosphate + L-aspartate = N-carbamoyl-L-aspartate + phosphate + H(+) [RHEA:20013]

Sub-pathway: UMP from orotate
Step 1 of 2: orotate phosphoribosyltransferase (EC 2.4.2.10). Genes: pyrE (HMPREF9129_1004, G4D3M4)
  orotidine 5'-phosphate + diphosphate = orotate + 5-phospho-alpha-D-ribose 1-diphosphate [RHEA:10380]
Step 2 of 2: orotidine-5'-phosphate decarboxylase (EC 4.1.1.23). Genes: pyrF (HMPREF9129_1003, G4D3M3)
  orotidine 5'-phosphate + H(+) = UMP + CO2 [RHEA:11596]

Not placed at a step:
Member. Genes: pyrD (HMPREF9129_0643, G4D2L3)
  (S)-dihydroorotate + A = orotate + AH2 [RHEA:18073]

Pathway: UMP biosynthesis via de novo pathway (pyrimidine metabolism) in Peptoniphilus indolicus ATCC 29427.
